Pathway: beta-Alanine metabolism - Segatella hominis
KEGG pathway shoi00410
Organism: Segatella hominis (Prokaryotes > Bacteria > Bacteroidota > Segatella)
The steps and any description are KEGG's general ones. This genome's genes are matched to them by orthology.
Only part of this genome's gene assignments is listed here.
Class: Metabolism > Metabolism of other amino acids

Reactions:
* beta-Alanine => Pantothenate. ATP + (R)-Pantoate + beta-Alanine <=> AMP + Diphosphate + Pantothenate (R02473, EC 6.3.2.1). Catalysed by pantoate--beta-alanine ligase: panC (KUA50_003590).
* L-Aspartate => beta-Alanine. L-Aspartate <=> beta-Alanine + CO2 (R00489, EC 4.1.1.11). Catalysed by aspartate 1-decarboxylase: KUA50_003595.
